A KEGG organism pathway
Organism: Chloroherpeton thalassium (Prokaryotes > Bacteria > Chlorobiota > Chloroherpeton)
Genes are placed on KEGG's reference pathway by orthology. The organism may not use every step.

[Reaction sequence 1]
Step 1: Phosphatidate => CDP-diacylglycerol. CTP + Phosphatidate <=> Diphosphate + CDP-diacylglycerol (R01799, EC 2.7.7.41). Catalysed by phosphatidate cytidylyltransferase: Ctha_0012.
Step 2: CDP-diacylglycerol => Phosphatidylserine. CDP-diacylglycerol + L-Serine <=> CMP + Phosphatidylserine (R01800, EC 2.7.8.8). Catalysed by CDP-diacylglycerol---serine O-phosphatidyltransferase: Ctha_0208.
Step 3: Phosphatidylserine => Phosphatidylethanolamine. Phosphatidylserine <=> Phosphatidylethanolamine + CO2 (R02055, EC 4.1.1.65). Catalysed by phosphatidylserine decarboxylase: Ctha_0329, Ctha_1346.

[Further reactions]
* sn-Glycero-3-phosphocholine => sn-Glycerol 3-phosphate + Choline. sn-Glycero-3-phosphocholine + H2O <=> Choline + sn-Glycerol 3-phosphate (R01030, EC 3.1.4.46). Catalysed by glycerophosphoryl diester phosphodiesterase: Ctha_0575.
* sn-Glycerol 3-phosphate <=> Glycerone phosphate. sn-Glycerol 3-phosphate + NAD+ <=> Glycerone phosphate + NADH + H+ (R00842, EC 1.1.1.94). Catalysed by glycerol-3-phosphate dehydrogenase (NAD(P)+): Ctha_0029.
* 1-Acyl-sn-glycerol 3-phosphate => Phosphatidate. Phosphatidate + CoA <=> 1-Acyl-sn-glycerol 3-phosphate + Acyl-CoA (R02241, EC 2.3.1.51). Catalysed by 1-acyl-sn-glycerol-3-phosphate acyltransferase: Ctha_1525, Ctha_1070.
* 3-(O-Geranylgeranyl)-sn-glycerol 1-phosphate => 2,3-Bis-(O-geranylgeranyl)-sn-glycerol 1-phosphate. Geranylgeranyl diphosphate + 3-(O-Geranylgeranyl)-sn-glycerol 1-phosphate <=> Diphosphate + 2,3-Bis-(O-geranylgeranyl)-sn-glycerol 1-phosphate (R04520, EC 2.5.1.42). Catalysed by geranylgeranylglycerol-phosphate geranylgeranyltransferase: Ctha_2526.
* sn-Glycerol 3-phosphate <=> Glycerone phosphate. sn-Glycerol 3-phosphate + NADP+ <=> Glycerone phosphate + NADPH + H+ (R00844, EC 1.1.1.94). Catalysed by glycerol-3-phosphate dehydrogenase (NAD(P)+): Ctha_0029.
* sn-Glycerol 3-phosphate => 1-Acyl-sn-glycerol 3-phosphate. Acyl phosphate + sn-Glycerol 3-phosphate <=> 1-Acyl-sn-glycerol 3-phosphate + Orthophosphate (R12241, EC 2.3.1.275). Catalysed by acyl phosphate:glycerol-3-phosphate acyltransferase: Ctha_1202, Ctha_0028.
* sn-Glycero-3-phosphoethanolamine => Ethanolamine + sn-Glycerol 3-phosphate. sn-Glycero-3-phosphoethanolamine + H2O <=> Ethanolamine + sn-Glycerol 3-phosphate (R01470, EC 3.1.4.46). Catalysed by glycerophosphoryl diester phosphodiesterase: Ctha_0575.
* CDP-diacylglycerol => Phosphatidylglycerophosphate. CDP-diacylglycerol + sn-Glycerol 3-phosphate <=> CMP + Phosphatidylglycerophosphate (R01801, EC 2.7.8.5). Catalysed by CDP-diacylglycerol---glycerol-3-phosphate 3-phosphatidyltransferase: Ctha_0852, Ctha_1792.
* Phosphatidylglycerophosphate => Phosphatidylglycerol. Phosphatidylglycerophosphate + H2O <=> Phosphatidylglycerol + Orthophosphate (R02029, EC 3.1.3.27). Catalysed by phosphatidylglycerophosphatase A: Ctha_0851.

Name of this pathway: Glycerophospholipid metabolism - Chloroherpeton thalassium
KEGG pathway cts00564
Class: Metabolism > Lipid metabolism

[Modules complete in this genome]
* Phosphatidylethanolamine (PE) biosynthesis, PA => PS => PE (M00093)
